Other types of O-glycan biosynthesis - Humulus lupulus (common hop)
KEGG pathway hlp00514
Organism: Humulus lupulus (common hop) (Eukaryotes > Plants > Eudicots > Hemp family)
The steps and any description are KEGG's general ones. This genome's genes are matched to them by orthology.
Only part of this genome's gene assignments is listed here.
Class: Metabolism > Glycan biosynthesis and metabolism

Reactions
* GDP-L-fucose + [Protein]-L-serine <=> GDP + G13052 (R09295, EC 2.4.1.221). Catalysed by peptide-O-fucosyltransferase: 133794644.

Other genes on the map
* 133817152: peptidyl serine alpha-galactosyltransferase [K20781; EC 2.4.1.-]
* 133831772: arabinosyltransferase [K20784; EC 2.4.2.-]
